Oxidative Phosphorylation in Thiothrix flexilis DSM 14609
Subsystem of EMBL GEMs Thiothrix flexilis DSM 14609, a genome-scale metabolic model of Thiothrix flexilis DSM 14609. It holds 22 reactions and 24 genes.
The model file names no subsystems; reactions are grouped by the subsystem or pathway that their identifiers have in BiGG, VMH, KEGG or MetaCyc, so a group may be only a fragment of its pathway.

1. Cytochrome oxidase bd (ubiquinol-8: 2 protons) (CYTBD)
   2 H+ [cytosol] + 0.5 O2 [cytosol] + Ubiquinol-8 [cytosol] -> H2O [cytosol] + Ubiquinone-8 [cytosol] + 2 H+ [extracellular space]
   Genes: WP_020560082.1 and WP_020560083.1

2. Cytochrome oxidase bd (ubiquinol-8: 2 protons) (periplasm) (CYTBDpp)
   2 H+ [cytosol] + 0.5 O2 [cytosol] + Ubiquinol-8 [cytosol] -> H2O [cytosol] + Ubiquinone-8 [cytosol] + 2 H+ [periplasm]
   Genes: WP_020560082.1 and WP_020560083.1

3. Formate dehydrogenase (quinone-8: 2 protons) (FDH2), EC 1.2.2.1
   Formate [cytosol] + 3 H+ [cytosol] + Ubiquinone-8 [cytosol] -> CO2 [cytosol] + Ubiquinol-8 [cytosol] + 2 H+ [extracellular space]
   Genes: WP_020559794.1

4. Glycerol-3-phosphate dehydrogenase (ubiquinone-8) (G3PD5)
   Glycerol 3-phosphate + Ubiquinone-8 -> Dihydroxyacetone phosphate + Ubiquinol-8  (cytosol)
   Genes: WP_020558564.1

5. Glucose dehydrogenase (ubiquinone-8 as acceptor) (periplasm) (GLCDpp)
   Ubiquinone-8 [cytosol] + D-Glucose [periplasm] + H2O [periplasm] -> Ubiquinol-8 [cytosol] + D-Gluconate [periplasm] + H+ [periplasm]
   Genes: WP_020558239.1

6. L-Lactate dehydrogenase (ubiquinone) (L_LACD2), EC 1.1.2.3
   L-Lactate + Ubiquinone-8 -> Pyruvate + Ubiquinol-8  (cytosol)
   Genes: WP_020559056.1 and WP_020559057.1 and WP_020559058.1

7. NADH dehydrogenase (ubiquinone-8 ) (NADH5)
   H+ + NADH + Ubiquinone-8 -> NAD+ + Ubiquinol-8  (cytosol)
   Genes: WP_020560998.1

8. NADPH Quinone Reductase (Ubiquinone-8) (NADPHQR2)
   H+ + NADPH + Ubiquinone-8 -> NADP+ + Ubiquinol-8  (cytosol)
   Genes: WP_020559613.1 or WP_020560914.1

9. NAD transhydrogenase (NADTRHD), EC 1.6.1.3
   NAD+ + NADPH -> NADH + NADP+  (cytosol)
   Genes: WP_020560636.1 and WP_020560637.1 and WP_020560638.1

10. Nitrate reductase (Ubiquinol-8) (NO3R1)
   2 H+ [cytosol] + Nitrate [cytosol] + Ubiquinol-8 [cytosol] -> H2O [cytosol] + Nitrite [cytosol] + Ubiquinone-8 [cytosol] + 2 H+ [extracellular space]
   Genes: WP_020558833.1 and WP_020558834.1 and WP_020558835.1 and WP_020558836.1

11. Nitrite Reductase (NADH) (NTRIR2x), EC 1.7.1.4
   5 H+ + 3 NADH + Nitrite -> 2 H2O + 3 NAD+ + Ammonium  (cytosol)
   Genes: WP_020558991.1 and WP_020558992.1

12. Nitrate reductase (Ubiquinol-8) (periplasm) (NO3R1pp)
   2 H+ [cytosol] + Nitrate [cytosol] + Ubiquinol-8 [cytosol] -> H2O [cytosol] + Nitrite [cytosol] + Ubiquinone-8 [cytosol] + 2 H+ [periplasm]
   Genes: WP_020558833.1 and WP_020558834.1 and WP_020558835.1 and WP_020558836.1

13. Thioredoxin reductase (NADPH) (TRDR), EC 1.8.1.9
   H+ + NADPH + Oxidized thioredoxin -> NADP+ + Reduced thioredoxin  (cytosol)
   Genes: WP_020558251.1 or WP_020558693.1 or (WP_020558118.1 and WP_020558693.1) or (WP_020558251.1 and WP_020558693.1)

14. Cytochrome oxidase bd (menaquinol-8: 2 protons) (periplasm) (CYTBD2pp)
   2 H+ [cytosol] + Menaquinol 8 [cytosol] + 0.5 O2 [cytosol] -> H2O [cytosol] + Menaquinone 8 [cytosol] + 2 H+ [periplasm]
   Genes: WP_020560082.1 and WP_020560083.1

15. L-Lactate dehydrogenase (menaquinone) (L_LACD3), EC 1.1.2.3
   L-Lactate + Menaquinone 8 -> Menaquinol 8 + Pyruvate  (cytosol)
   Genes: WP_020559056.1 and WP_020559057.1 and WP_020559058.1

16. Nitrate reductase (Menaquinol-8) (NO3R2)
   2 H+ [cytosol] + Menaquinol 8 [cytosol] + Nitrate [cytosol] -> H2O [cytosol] + Menaquinone 8 [cytosol] + Nitrite [cytosol] + 2 H+ [extracellular space]
   Genes: WP_020558833.1 and WP_020558834.1 and WP_020558835.1 and WP_020558836.1

17. NADH dehydrogenase (menaquinone-8 & 0 protons) (NADH10)
   H+ + Menaquinone 8 + NADH -> Menaquinol 8 + NAD+  (cytosol)
   Genes: WP_020558628.1 or WP_020560998.1

18. Nitrate reductase (Menaquinol-8) (periplasm) (NO3R2pp)
   2 H+ [cytosol] + Menaquinol 8 [cytosol] + Nitrate [cytosol] -> H2O [cytosol] + Menaquinone 8 [cytosol] + Nitrite [cytosol] + 2 H+ [periplasm]
   Genes: WP_020558833.1 and WP_020558834.1 and WP_020558835.1 and WP_020558836.1

19. NADPH Quinone Reductase (Menaquinone-8) (NADPHQR3)
   H+ + Menaquinone 8 + NADPH -> Menaquinol 8 + NADP+  (cytosol)
   Genes: WP_020558628.1 or WP_020559613.1

20. Dimethyl sulfoxide reductase (Demethylmenaquinol 8) (DMSOR2e)
   2-Demethylmenaquinol 8 [cytosol] + Dimethyl sulfoxide [extracellular space] -> 2-Demethylmenaquinone 8 [cytosol] + Dimethyl sulfide [extracellular space] + H2O [extracellular space]

21. NADH dehydrogenase (demethylmenaquinone-8 & 0 protons) (NADH9)
   2-Demethylmenaquinone 8 + H+ + NADH -> 2-Demethylmenaquinol 8 + NAD+  (cytosol)
   Genes: WP_020560998.1

22. NADPH Quinone Reductase (2-Demethylmenaquinone-8) (NADPHQR4)
   2-Demethylmenaquinone 8 + H+ + NADPH -> 2-Demethylmenaquinol 8 + NADP+  (cytosol)
   Genes: WP_020559613.1

Genes: WP_020560082.1, WP_020560083.1, WP_020559794.1, WP_020558564.1, WP_020558239.1, WP_020559056.1, WP_020559057.1, WP_020559058.1, WP_020558628.1, WP_020560998.1, WP_020559613.1, WP_020560914.1, WP_020560636.1, WP_020560637.1, WP_020560638.1, WP_020558833.1, WP_020558834.1, WP_020558835.1, WP_020558836.1, WP_020558991.1, WP_020558992.1, WP_020558251.1, WP_020558693.1, WP_020558118.1